A KEGG organism pathway
Organism: Oceaniferula spumae (Prokaryotes > Bacteria > Verrucomicrobiota > Oceaniferula)
The steps and any description are KEGG's general ones. This genome's genes are matched to them by orthology.

## Reactions
- di-trans,poly-cis-Undecaprenyl diphosphate => di-trans,poly-cis-Undecaprenyl phosphate. di-trans,poly-cis-Undecaprenyl diphosphate + H2O <=> di-trans,poly-cis-Undecaprenyl phosphate + Orthophosphate (R05627, EC 3.6.1.27). Catalysed by undecaprenyl-diphosphatase: uppP (NT6N_38380).
- N-Acetyl-alpha-D-glucosaminyl-diphospho-ditrans,octacis-undecaprenol + UDP-N-acetyl-D-mannosamine => N-Acetyl-beta-D-mannosaminyl-(1->4)-N-acetyl-alpha-D-glucosaminyl-diphospho-ditrans,octacis-undecaprenol. UDP-N-acetyl-D-mannosamine + N-Acetyl-alpha-D-glucosaminyl-diphospho-ditrans,octacis-undecaprenol <=> N-Acetyl-beta-D-mannosaminyl-(1->4)-N-acetyl-alpha-D-glucosaminyl-diphospho-ditrans,octacis-undecaprenol + UDP (R06129, EC 2.4.1.187). Catalysed by N-acetylglucosaminyldiphosphoundecaprenol N-acetyl-beta-D-mannosaminyltransferase: NT6N_18110.
- UDP-D-glucose + 1,2-Diacyl-sn-glycerol => beta-Glc-DAG. UDP-D-glucose + 1,2-Diacyl-sn-glycerol <=> UDP + beta-Glc-DAG (R12898, EC 2.4.1.315). Catalysed by processive 1,2-diacylglycerol beta-glucosyltransferase: NT6N_38290.
- UDP-D-glucose + beta-Glc-DAG => Glc2-DAG. UDP-D-glucose + beta-Glc-DAG <=> UDP + Glc2-DAG (R12899, EC 2.4.1.315). Catalysed by processive 1,2-diacylglycerol beta-glucosyltransferase: NT6N_38290.

The pathway described above: Teichoic acid biosynthesis - Oceaniferula spumae
KEGG pathway osu00552
Class: Metabolism > Glycan biosynthesis and metabolism
